Glycolysis in Sediminibacterium ginsengisoli

Class: Carbohydrate degradation. Proteins placed by automatic annotation (unreviewed entries).

Sub-pathway: D-glyceraldehyde 3-phosphate and glycerone phosphate from D-glucose
Step 2 of 4: glucose-6-phosphate isomerase (EC 5.3.1.9). Genes: pgi (SAMN04488132_106172, A0A1T4PQQ5)
  alpha-D-glucose 6-phosphate = beta-D-fructose 6-phosphate [RHEA:11816]
Step 3 of 4: 6-phosphofructokinase (EC 2.7.1.11). Genes: pfkA (SAMN04488132_11118, A0A1T4R830)
  beta-D-fructose 6-phosphate + ATP = beta-D-fructose 1,6-bisphosphate + ADP + H(+) [RHEA:16109]
Step 4 of 4: fructose-bisphosphate aldolase (EC 4.1.2.13). Genes: SAMN04488132_102510 (A0A1T4LIK1)
  beta-D-fructose 1,6-bisphosphate = D-glyceraldehyde 3-phosphate + dihydroxyacetone phosphate [RHEA:14729]

Sub-pathway: D-glyceraldehyde 3-phosphate from glycerone phosphate
Step 1 of 1: triose-phosphate isomerase (EC 5.3.1.1). Genes: tpiA (SAMN04488132_106169, A0A1T4PRI6)
  D-glyceraldehyde 3-phosphate = dihydroxyacetone phosphate [RHEA:18585]

Sub-pathway: pyruvate from D-glyceraldehyde 3-phosphate
Step 2 of 5: phosphoglycerate kinase (EC 2.7.2.3). Genes: pgk (SAMN04488132_101613, A0A1T4KCD6)
  (2R)-3-phosphoglycerate + ATP = (2R)-3-phospho-glyceroyl phosphate + ADP [RHEA:14801]
Step 3 of 5: phosphoglycerate mutase (2,3-diphosphoglycerate-dependent) (EC 5.4.2.11); phosphoglycerate mutase (2,3-diphosphoglycerate-independent) (EC 5.4.2.12). Genes: gpmI (SAMN04488132_101249, A0A1T4JW72)
  (2R)-2-phosphoglycerate = (2R)-3-phosphoglycerate [RHEA:15901]
Step 4 of 5: phosphopyruvate hydratase (EC 4.2.1.11). Genes: eno (SAMN04488132_104306, A0A1T4NKY6)
  (2R)-2-phosphoglycerate = phosphoenolpyruvate + H2O [RHEA:10164]
Step 5 of 5: pyruvate kinase (EC 2.7.1.40). Genes: SAMN04488132_11119 (A0A1T4R8E6)
  pyruvate + ATP = phosphoenolpyruvate + ADP + H(+) [RHEA:18157]
